One subsystem of Path2Models BMID000000141965, a genome-scale metabolic model of Acidiphilium cryptum (strain JF-5): 17 reactions and 25 genes.
The model assigns no subsystems; reactions are grouped by the KEGG pathway of their KEGG reaction, so a group may be only a fragment of its pathway. Arrows are two-way because the pipeline did not curate directions.

reaction | equation | compartment | EC | gene rule | PMID
Acetyl-CoA:acetyl-CoA C-acetyltransferase | CoA + acetoacetyl-CoA(4-) <-> 2 acetyl-CoA(4-) | intracellular | 2.3.1.16, 2.3.1.9 | Acry_1257 or Acry_1576 or Acry_1847 or Acry_2256 or Acry_2397 | -
1-Deoxy-D-xylulose-5-phosphate pyruvate-lyase (carboxylating) | H(+) + pyruvate + D-glyceraldehyde 3-phosphate <-> CO(2) + 1-deoxy-D-xylulose 5-phosphate(2-) | intracellular | 2.2.1.7 | Acry_1833 or MetaCyc_GHET_1867_MONOMER | -
1-Deoxy-D-xylulose-5-phosphate isomeroreductase | H(+) + NADPH + 1-deoxy-D-xylulose 5-phosphate(2-) <-> 2-C-methyl-D-erythritol 4-phosphate(2-) + NADP(+) | intracellular | 1.1.1.267 | Acry_2557 or MetaCyc_GHET_2605_MONOMER | -
CTP: 2-C-Methyl-D-erythritol 4-phosphate cytidylyltransferase | H(+) + diphosphate(3-) + 4-CDP-2-C-methyl-D-erythritol(2-) <-> H(+) + 2-C-methyl-D-erythritol 4-phosphate(2-) + CTP(3-) | intracellular | 2.7.7.60 | Acry_0551 or MetaCyc_GHET_558_MONOMER | -
dimethyallyl diphosphate:NADP+ oxidoreductase | Dimethylallyl diphosphate + H2O + NADP(+) <-> H(+) + NADPH + 1-hydroxy-2-methyl-2-(E)-butenyl 4-diphosphate | intracellular | 1.17.1.2 | Acry_1832 or MetaCyc_GHET_1866_MONOMER | -
(E)-4-hydroxy-3-methylbut-2-en-1-yl-diphosphate:oxidized ferredoxin oxidoreductase (hydrating) | H(+) + 2-C-methyl-D-erythritol 2,4-cyclic diphosphate(2-) + 2 reduced ferredoxin <-> 2 oxidized ferredoxin + H2O + 1-hydroxy-2-methyl-2-(E)-butenyl 4-diphosphate | intracellular | 1.17.7.1 | Acry_1012 or MetaCyc_GHET_1027_MONOMER | -
R08210 | Dimethylallyl diphosphate + H2O + NAD(+) <-> H(+) + NADH(2-) + 1-hydroxy-2-methyl-2-(E)-butenyl 4-diphosphate | intracellular | 1.17.1.2 | Acry_1832 | -
isopentenyl-diphosphate:NAD(P)+ oxidoreductase | H2O + NADP(+) + Isopentenyl diphosphate <-> H(+) + NADPH + 1-hydroxy-2-methyl-2-(E)-butenyl 4-diphosphate | intracellular | 1.17.1.2 | Acry_1832 or MetaCyc_GHET_1866_MONOMER | -
isopentenyl-diphosphate:NAD+ oxidoreductase | H2O + NAD(+) + Isopentenyl diphosphate <-> H(+) + NADH(2-) + 1-hydroxy-2-methyl-2-(E)-butenyl 4-diphosphate | intracellular | 1.17.1.2 | Acry_1832 | -
ATP:4-(Cytidine 5'-diphospho)-2-C-methyl-D-erythritol 2-phosphotransferase | H(+) + 4-CDP-2-C-methyl-D-erythritol 2-phosphate + ADP <-> 4-CDP-2-C-methyl-D-erythritol(2-) + ATP | intracellular | 2.7.1.148 | Acry_2663 or MetaCyc_GHET_2712_MONOMER | -
2-Phospho-4-(cytidine 5'-diphospho)-2-C-methyl-D-erythritol CMP-lyase (cyclizing) | 4-CDP-2-C-methyl-D-erythritol 2-phosphate <-> 2-C-methyl-D-erythritol 2,4-cyclic diphosphate(2-) + CMP | intracellular | 4.6.1.12 | Acry_2031 or MetaCyc_GHET_2068_MONOMER | -
Isopentenyl-diphosphate delta3-delta2-isomerase | Dimethylallyl diphosphate <-> Isopentenyl diphosphate | intracellular | 5.3.3.2 | - | -
GPPSYN-RXN | Dimethylallyl diphosphate + Isopentenyl diphosphate <-> Geranyl diphosphate + diphosphate(3-) | intracellular | 2.5.1.1, 2.5.1.10, 2.5.1.29 | Acry_1198 | -
Z-farnesyl diphosphate synthase | 3 H(+) + Geranyl diphosphate + Isopentenyl diphosphate <-> diphosphate(3-) + (2Z,6E)-Farnesyl diphosphate | intracellular | 2.5.1.68 | Acry_2740 | -
Geranyl-diphosphate:isopentenyl-diphosphate geranyltrans-transferase | Geranyl diphosphate + Isopentenyl diphosphate <-> diphosphate(3-) + Farnesyl diphosphate | intracellular | 2.5.1.1, 2.5.1.10, 2.5.1.29 | Acry_1198 | -
(2E,6E)-farnesyl-diphosphate:isopentenyl-diphosphate cistransferase (adding 8 isopentenyl units) | Farnesyl diphosphate + 8 Isopentenyl diphosphate <-> 8 diphosphate(3-) + Undecaprenyl diphosphate | intracellular | 2.5.1.31 | Acry_2555 or MetaCyc_GHET_2790_MONOMER or MetaCyc_GHET_2603_MONOMER | -
(2E,6E)-farnesyl-diphosphate:isopentenyl-diphosphate farnesyltranstransferase (adding 5 isopentenyl units) | Farnesyl diphosphate + 5 Isopentenyl diphosphate <-> 5 diphosphate(3-) + all-trans-Octaprenyl diphosphate | intracellular | 2.5.1.90 | Acry_1432 | -

Subsystem: Terpenoid backbone biosynthesis